Reactions with no subsystem in Pandoraea fibrosis
Subsystem of 1891094.4 (emmamglass/ProbioticsAndWomensHealth), a genome-scale metabolic model of Pandoraea fibrosis. It holds 124 reactions and 257 genes.
The model names genes by KEGG entries, such as pfib:PI93_002235. These are probably homologs, not this organism's own genes.

1. Protein N6 Octanoyl Lysine Sulfur Sulfurtransferase (rxn31528_c)
   2 S + Protein N6-(octanoyl)lysine + S-Adenosyl-L-methionine ⇌ L-Methionine + 5'-Deoxyadenosine + Protein N6-(lipoyl)lysine + H+  (cytosol)
   Genes: pfib:PI93_002235

2. Protein biosynthesis (protein_rxn)
   0.5 L-Alanine + 0.25 L-Arginine + 0.5 L-Asparagine + 0.5 L-Aspartate + 0.05 L-Cysteine + 0.25 L-Glutamine + 0.5 L-Glutamate + 0.5 Glycine + 0.05 L-Histidine + 0.5 L-Isoleucine + 0.5 L-Leucine + 0.5 L-Lysine + 0.25 L-Methionine + 0.5 L-Phenylalanine + 0.25 L-Proline + 0.5 L-Serine + 0.5 L-Threonine + 0.05 L-Tryptophan + 0.25 L-Tyrosine + 0.5 L-Valine + H2O + 20 ATP → Protein biosynthesis + 20 ADP + 20 Phosphate  (cytosol)

3. Biomass Reaction (biomass_GmPos)
   0.4 Protein biosynthesis + 0.15 RNA transcription + 0.05 DNA replication + 0.05 Lipid + 0.2 Cell Wall polymer + 0.2 Cofactor Pool + 20 H2O + 20 ATP → Biomass + 20 ADP + 20 Phosphate  (cytosol)

4. Hydrogen Sulfide Nadp Oxidoreductase (rxn31408_c)
   H2S + 3 H2O + NADP ⇌ NADPH + 5 H+ + Sulfite  (cytosol)
   Genes: pfib:PI93_013485 or pfib:PI93_014395 or hht:F506_07850 or pfib:PI93_013605 or bmyc:DJ92_1849 or vam:C4F17_13520 or ace:Acel_1017 or pfib:PI93_013600

5. O3-Acetyl-L-serine acetate-lyase (adding hydrogen sulfide) (rxn33241_c), EC 2.5.1.47, 2.5.1.49
   H2S2O3 + O-Acetyl-L-serine + trdrd ⇌ Acetate + H+ + Sulfite + L-Cysteine + trdox  (cytosol)
   Genes: pfla:Pflav_073950 or rpm:RSPPHO_02409 or salo:EF888_15515 or pfib:PI93_000465 or pfib:PI93_013215 or led:BBK82_30485

6. Citrate Oxaloacetate-Lyase (Forming Acetate From The Pro-S Carboxymethyl Group Of Citrate) (rxn00265_c), EC 4.1.3.6
   Citrate ⇌ Acetate + Oxaloacetate  (cytosol)
   Genes: pfib:PI93_015230

7. NADH:(quinone-acceptor) oxidoreductase (rxn06429_c), EC 1.6.5.2
   Vitamin K + NADH + H+ ⇌ Reduced Vitamin K + NAD  (cytosol)
   Genes: ppis:B1L02_12600 or psty:BFS30_15955 or cnk:EG343_01320 or dat:HRM2_16600 or pfib:PI93_009110 or pfib:PI93_007345 or esj:SJ05684_b55300 or pfib:PI93_010485 or pact:CA264_10595 or pfib:PI93_021570 or pfib:PI93_013195 or bum:AXG89_36695

8. 2-Acylglycerol Acylhydrolase (rxn00984_c), EC 3.1.1.23
   2-Glyceride + H2O ⇌ Glycerol + Carboxylic acid + H+  (cytosol)
   Genes: tbv:H9L17_09300

9. Monocarboxylic acid amide amidohydrolase (rxn06522_c), EC 3.5.1.4
   Monocarboxylic acid amide + H2O ⇌ NH3 + Carboxylic acid  (cytosol)
   Genes: vei:Veis_0353 or lagg:B0E33_10030 or pfib:PI93_010370

10. cardiolipin synthase (periplasmic, n-C18:0) (rxn08231_c)
   2 Phosphatidylglycerol dioctadecanoyl ⇌ cardiolipin tetraoctadecanoyl + Glycerol  (cytosol)

11. cardiolipin hydrolase (periplasm, n-C18:0) (rxn08224_c)
   cardiolipin tetraoctadecanoyl + H2O ⇌ 1,2-dioctadecanoyl-sn-glycerol 3-phosphate + Phosphatidylglycerol dioctadecanoyl  (cytosol)

12. 1-octadecanoyl-sn-glycerol 3-phosphate O-acyltransferase (n-C18:0) (rxn08088_c), EC 2.3.1.51
   1-octadecanoyl-sn-glycerol 3-phosphate + 2 H+ + Octadecanoyl-ACP ⇌ 1,2-dioctadecanoyl-sn-glycerol 3-phosphate + ACP  (cytosol)

13. Fatty Acid Biosynthesis (N-C18:0) (rxn10954_c)
   16 NADPH + 15 H+ + Acetoacetyl-ACP + 7 Malonyl-acyl-carrierprotein- ⇌ Octadecanoyl-ACP + 8 H2O + 16 NADP + 7 CO2 + 7 ACP  (cytosol)

14. fatty-acyl-ACP synthase (n-C16:0ACP), mitochondrial (rxn09432_c)
   2 NADPH + H+ + Myristoyl-ACP + Malonyl-acyl-carrierprotein- ⇌ Palmitoyl-ACP + H2O + 2 NADP + CO2 + ACP  (cytosol)

15. glycerol-3-phosphate acyltransferase (C16:0) (rxn08549_c), EC 2.3.1.15
   2 H+ + Glycerol-3-phosphate + Palmitoyl-ACP ⇌ 1-hexadecanoyl-sn-glycerol 3-phosphate + ACP  (cytosol)

16. glycerol-3-phosphate acyltransferase (C18:0) (rxn08551_c), EC 2.3.1.15
   H+ + Glycerol-3-phosphate + Octadecanoyl-ACP ⇌ ACP + 1-octadecanoyl-sn-glycerol 3-phosphate  (cytosol)

17. 1-tetradecanoyl-sn-glycerol 3-phosphate O-acyltransferase (n-C14:0) (rxn08084_c), EC 2.3.1.51
   1-tetradecanoyl-sn-glycerol 3-phosphate + H+ + Myristoyl-ACP ⇌ 1,2-ditetradecanoyl-sn-glycerol 3-phosphate + ACP  (cytosol)

18. glycerol-3-phosphate acyltransferase (C14:0) (rxn08547_c), EC 2.3.1.15
   Glycerol-3-phosphate + Myristoyl-ACP ⇌ ACP + 1-tetradecanoyl-sn-glycerol 3-phosphate  (cytosol)

19. 1-hexadecanoyl-sn-glycerol 3-phosphate O-acyltransferase (n-C16:0) (rxn08086_c), EC 2.3.1.51
   1-hexadecanoyl-sn-glycerol 3-phosphate + H+ + Palmitoyl-ACP ⇌ 1,2-dihexadecanoyl-sn-glycerol 3-phosphate + ACP  (cytosol)

20. CDP-Diacylglycerol pyrophostatase (n-C16:0) (rxn08202_c), EC 3.6.1.26
   CDP-1,2-dihexadecanoylglycerol + H2O ⇌ 1,2-dihexadecanoyl-sn-glycerol 3-phosphate + CMP + H+  (cytosol)

21. diacylglycerol kinase (n-C16:0) (rxn34879_c), EC 2.7.1.107
   1,2-Diacyl-sn-glycerol dihexadecanoyl + ATP ⇌ ADP + 1,2-dihexadecanoyl-sn-glycerol 3-phosphate  (cytosol)

22. Phospholipase A1 (phosphatidate, n-C16:0) (periplasm) (rxn09126_c), EC 3.1.1.32
   H2O + 1,2-dihexadecanoyl-sn-glycerol 3-phosphate ⇌ H+ + Palmitate + 2-hexadecanoyl-sn-glycerol 3-phosphate  (cytosol)

23. Lysophospholipase L2 (2-acylglycerophosphotidate, n-C16:0) (rxn08820_c), EC 3.1.1.5
   2-hexadecanoyl-sn-glycerol 3-phosphate + H2O ⇌ 2 H+ + Glycerol-3-phosphate + Palmitate  (cytosol)

24. Phosphatidylglycerol synthase (n-C16:0) (rxn09111_c), EC 2.7.8.5
   Glycerol-3-phosphate + CDP-1,2-dihexadecanoylglycerol ⇌ Phosphatidylglycerophosphate dihexadecanoyl + CMP  (cytosol)

25. Lipid composition (lipid_rxn)
   0.005 Phosphatidylglycerophosphate ditetradecanoyl + 0.005 Phosphatidylglycerophosphate dihexadecanoyl + 0.005 Phosphatidylglycerol dioctadecanoyl + 0.005 Diglucosyl-1,2 dipalmitoylglycerol + 0.005 Diglucosyl-1,2 dimyristoylglycerol + 0.005 Monoglucosyl-1,2 dipalmitoylglycerol + 0.005 Monoglucosyl-1,2 dimyristoylglycerol → Lipid  (cytosol)

26. Phosphatidylglycerol synthase (n-C14:0) (rxn09109_c), EC 2.7.8.5
   Glycerol-3-phosphate + CDP-1,2-ditetradecanoylglycerol ⇌ Phosphatidylglycerophosphate ditetradecanoyl + CMP  (cytosol)

27. Phosphatidate phosphatase (n-C14:0) (rxn09063_c), EC 3.1.3.4
   1,2-ditetradecanoyl-sn-glycerol 3-phosphate + H2O ⇌ 1,2-Diacyl-sn-glycerol ditetradecanoyl + Phosphate + H+  (cytosol)

28. myristoyl-UDP-glucosyltransferase (monoglucosyl) (rxn10281_c)
   UDP-glucose + 1,2-Diacyl-sn-glycerol ditetradecanoyl ⇌ Monoglucosyl-1,2 dimyristoylglycerol + UDP  (cytosol)

29. myristoyl-UDP-glucosyltransferase (diglucosyl) (rxn10272_c)
   UDP-glucose + Monoglucosyl-1,2 dimyristoylglycerol ⇌ Diglucosyl-1,2 dimyristoylglycerol + UDP  (cytosol)

30. CDP-Diacylglycerol pyrophostatase (n-C14:0) (rxn08200_c), EC 3.6.1.26
   CDP-1,2-ditetradecanoylglycerol + H2O ⇌ CMP + H+ + 1,2-ditetradecanoyl-sn-glycerol 3-phosphate  (cytosol)

31. (S)-2-Acetolactate pyruvate-lyase (carboxylating) (rxn34626_c), EC 2.2.1.6
   2-Hydroxyethyl-ThPP + Pyruvate ⇌ TPP + (2S)-2-hydroxy-2-methyl-3-oxobutanoate  (cytosol)
   Genes: pfib:PI93_022260 or pfib:PI93_020540 or pfib:PI93_013075 or pfib:PI93_020975 or rub:GBA63_11955 or pfib:PI93_013070 or pfib:PI93_014430

32. (S)-2-Aceto-2-hydroxybutanoate pyruvate-lyase (carboxylating) (rxn31792_c), EC 2.2.1.6
   2-Oxobutyrate + 2-Hydroxyethyl-ThPP ⇌ 2-Aceto-2-hydroxybutanoate + TPP  (cytosol)
   Genes: pfib:PI93_022260 or pfib:PI93_020540 or pfib:PI93_013075 or pfib:PI93_020975 or rub:GBA63_11955 or pfib:PI93_013070 or pfib:PI93_014430

33. 2-Acetolactate pyruvate-lyase (carboxylating) (rxn33391_c), EC 2.2.1.6
   Pyruvate + 2-Hydroxyethyl-ThPP ⇌ TPP + ALCTT  (cytosol)
   Genes: pfib:PI93_022260 or pfib:PI93_020540 or pfib:PI93_013075 or pfib:PI93_020975 or rub:GBA63_11955 or pfib:PI93_013070 or pfib:PI93_014430

34. rxn03282 (rxn03282_c), EC 1.1.1.1
   5beta-Cholestane-3alpha,7alpha,26-triol + NAD ⇌ 3alpha,7alpha-Dihydroxy-5beta-cholestan-26-al + NADH + H+  (cytosol)
   Genes: reh:H16_B0517 or rme:Rmet_4943 or rle:pRL120602 or rpa:RPA2018 or rpc:RPC_2974 or trb:HB776_18375 or reh:H16_B1699

35. 3alpha,7alpha-Dihydroxy-5beta-cholestan-26-al:NAD+ oxidoreductase (rxn33557_c), EC 1.2.1.3
   H2O + NAD + 3alpha,7alpha-Dihydroxy-5beta-cholestan-26-al ⇌ 3alpha,7alpha-Dihydroxy-5beta-cholestanate + NADH + 2 H+  (cytosol)
   Genes: pfib:PI93_010870 or pfib:PI93_016285 or pfib:PI93_004755 or bxe:Bxe_A0172 or pfib:PI93_021620 or cnc:CNE_BB1p05400 or sld:T261_0279 or pfib:PI93_021125 or ctt:CtCNB1_3907 or pfib:PI93_002975

36. Pled (rxn26310_c), EC 2.7.7.65
   2 GTP ⇌ cdiGMP + 2 PPi + 2 H+  (cytosol)
   Genes: mya:MORIYA_1517 or abf:AMK58_16760 or amyt:AMYT_1413 or sphy:CHN51_07405 or wsu:WS0344 or rpod:E0E05_07375 or glo:Glov_2442 or dea:FPZ08_05850 or pseg:D3H65_12040 or dsf:UWK_03168 or dau:Daud_0377 or dov:DSCO28_27300 or slac:SKTS_20840 or geh:HYN69_04930 or ccro:CMC5_062170 or metm:MSMTP_1866 or nja:NSJP_1435 or psh:Psest_0007 or mum:FCL38_02605 or slac:SKTS_23530 or afw:Anae109_2257 or msd:MYSTI_01652 or caby:Cabys_1654 or obt:OPIT5_25075 or abq:ABAZ39_16535 or hahe:ENC22_03535 or ank:AnaeK_3557 or abs:AZOBR_p120124 or gei:GEI7407_1608 or sdr:SCD_n02058 or pgo:FSB84_16470 or masz:C9I28_19930 or brw:GOP56_08965 or deo:CAY53_04245 or hdn:Hden_0626 or tjr:TherJR_1765 or sulf:CAP31_05005 or cap:CLDAP_13880 or mgm:Mmc1_2943 or gba:J421_2715 or rbm:TEF_07250 or pbj:VN24_15505 or ccx:COCOR_03316 or mbu:Mbur_2108 or mmh:Mmah_1021 or pmob:HG718_05420 or fgg:FSB75_09435 or spoi:IMCC21906_01472

37. Phosphodiesterase (Misleading) (rxn26073_c), EC 3.1.4.52
   H2O + cdiGMP ⇌ 5'-Phosphoguanylyl(3'->5')guanosine + H+  (cytosol)
   Genes: jeu:BJP62_14205 or gxl:H845_206 or bsan:CHH28_07175 or vcx:VAA049_1151 or lew:DAI21_21145 or mad:HP15_p187g91 or lbq:CKQ53_14005 or zdf:AN401_00140 or vcl:VCLMA_A1440 or kre:GWK63_13785 or kna:B0W47_00985 or keu:S101446_02025 or eun:UMNK88_pEnt24 or bpsl:WS57_14805 or vmi:AL543_17565

38. [enzyme]-S-sulfanylcysteine:tRNA-uridine sulfurtransferase(ATP-hydrolysing) (rxn14132_c), EC 2.8.1.4
   tRNA uridine + C15812 + ATP ⇌ tRNA containing s2U + C15811 + PPi + AMP  (cytosol)
   Genes: rrd:RradSPS_1358 or pfib:PI93_004230

39. L-Phenylalanine,Tetrahydrobiopterin:Oxygen Oxidoreductase(4-Hydroxylating) (rxn04989_c), EC 1.14.16.1
   O2 + L-Phenylalanine + Tetrahydrobiopterin → 4a-Hydroxytetrahydrobiopterin + L-Tyrosine  (cytosol)
   Genes: pfib:PI93_024560

40. 4a-hydroxytetrahydrobiopterin hydro-lyase (rxn03236_c), EC 4.2.1.96
   4a-Hydroxytetrahydrobiopterin ⇌ H2O + Dihydrobiopterin  (cytosol)
   Genes: pfib:PI93_024565

41. Aconitate Hydratase, Glyoxysome (rxn35518_c), EC 4.2.1.3
   Citrate ⇌ Isocitrate  (cytosol)
   Genes: pfib:PI93_018295 or pfib:PI93_012670 or svc:STVA_00470

42. N-Acetylmuramoyl-Ala amidohydrolase (rxn02875_c), EC 3.5.1.28
   N-Acetylmuramoyl-Ala + H2O ⇌ N-Acetyl-D-muramoate + L-Alanine  (cytosol)
   Genes: suli:C1J05_04780 or tje:TJEJU_1010 or pds:CAY62_00865 or roc:HF520_02550 or pfib:PI93_008515 or ssr:SALIVB_1124 or rgn:RGna_08755

43. 4-(phosphonooxy)threonine:NAD oxidoreductase (rxn11663_c), EC 1.1.1.262
   NAD + 4-(Phosphonooxy)-threonine → NADH + CO2 + 3-Amino-2-oxopropyl phosphate  (cytosol)
   Genes: pfib:PI93_006750 or rhj:HZY79_12550

44. ATP:adenylylsulfate 3'-phosphotransferase (rxn03372_c), EC 2.7.1.25
   Adenylylselenate + ATP ⇌ 3'-Phosphoadenylylselenate + ADP + H+  (cytosol)
   Genes: pfib:PI93_015590 or taz:TREAZ_1731 or pmob:HG718_01310 or brk:CWS35_01960 or oca:OCAR_7391 or azz:DEW08_13305 or rha:RHA1_ro01267 or nmv:NITMOv2_0338

45. Fructokinase (rxn33497_c), EC 2.7.1.1, 2.7.1.4
   ATP + D-Fructose ⇌ ADP + H+ + D-fructose-6-phosphate  (cytosol)
   Genes: micg:GJV80_01630 or pfib:PI93_022635

46. Diphthine:ammonia ligase (ADP-forming) (rxn06425_c), EC 6.3.1.14, 6.3.2.22
   Diphthine + ATP + NH3 ⇌ Diphthamide + ADP + Phosphate + H+  (cytosol)
   Genes: jeu:BJP62_12060

47. CTP:tRNA cytidylyltransferase (rxn16221_c), EC 2.7.7.72
   CTP + tRNA with a 3' cytidine ⇌ tRNA with a 3' CC + PPi + H+  (cytosol)
   Genes: pfib:PI93_001505 or xoo:XOO3900 or let:O77CONTIG1_01261 or mkc:kam1_162 or sfu:Sfum_0679

48. ATP:tRNA adenylyltransferase (rxn16223_c), EC 2.7.7.72
   tRNA with a 3' CC + ATP ⇌ tRNA with a 3' CCA end + PPi + H+  (cytosol)
   Genes: pfib:PI93_001505 or xoo:XOO3900 or let:O77CONTIG1_01261 or mkc:kam1_162 or sfu:Sfum_0679

49. menaquinol:O2 oxidoreductase (H+-transporting) (rxn16334_c), EC 1.10.3.12
   O2 + 2 Menaquinol ⇌ 2 H2O + 2 mql7  (cytosol)
   Genes: pvo:PVOR_12300 or aqt:FN924_13090 or afl:Aflv_0274 or bbe:BBR47_11920 or tvu:AB849_008550 or anx:ACH33_00660 or pjd:Pjdr2_0127 or kyr:CVV65_10440 or pof:GS400_08250 or pprt:ET464_14165 or say:TPY_0367

50. Acylphosphatase (rxn34191_c), EC 3.6.1.7
   1,3-Bisphospho-D-glycerate + H2O → Phosphate + H+ + 3-Phosphoglycerate  (cytosol)
   Genes: pfib:PI93_005840 or pfib:PI93_014400

51. dTDPglucose 4-epimerase (rxn32605_c), EC 5.1.3.2
   dTDPglucose ⇌ dTDP-galactose  (cytosol)
   Genes: pfib:PI93_016205 or palg:HFP57_15710 or pfib:PI93_011690 or trb:HB776_00860

52. Acetaldehyde oxime hydro-lyase (rxn02030_c), EC 4.99.1.5
   Aldoxime ⇌ R-CN + H2O  (cytosol)
   Genes: noh:G5V57_16060

53. N-acyl-L-homoserine-lactone lactonohydrolase (rxn14399_c), EC 3.1.1.81
   N-Acyl-L-homoserine lactone + H2O ⇌ N-Acyl-L-homoserine + H+  (cytosol)
   Genes: vne:CFK40_15520 or adt:APT56_16880

54. Cyanoglycoside glucohydrolase (rxn32425_c), EC 3.2.1.21
   Cyanoglycoside + H2O ⇌ Cyanohydrin + D-Glucose  (cytosol)
   Genes: pfib:PI93_003495

55. (FeFe)-hydrogenase (rxn35454_c), EC 1.12.7.2, 1.12.99.-
   2 H+ + 2 Reducedferredoxin ⇌ H2 + 2 Oxidizedferredoxin  (cytosol)
   Genes: emi:Emin_1130 or thg:TCELL_1277 or tgg:A3K92_08550

56. 2-oxoglutarate synthase (rxn31312_c), EC 1.2.7.3
   CO2 + H+ + Succinyl-CoA + Reducedferredoxin ⇌ CoA + 2-Oxoglutarate + Oxidizedferredoxin  (cytosol)
   Genes: hpc:HPPC_02920 or ddf:DEFDS_0925

57. E 4 Hydroxy 3 Methylbut 2 En 1 Yl Diphosphate Oxidized Ferredoxin Oxidoreductase Hydrating (rxn31548_c)
   10 H+ + 5 2-C-methyl-D-erythritol2-4-cyclodiphosphate + 2 Reducedferredoxin ⇌ 5 H2O + 5 1-Hydroxy-2-methyl-2-butenyl 4-diphosphate + 2 Oxidizedferredoxin  (cytosol)

58. Dihydrolipoamide Dehydrogenase (rxn38078_c), EC 1.8.1.4
   Dihydrolipoamide + NAD ⇌ NADH + H+ + Lipoamide  (cytosol)
   Genes: pfib:PI93_017670 or pfib:PI93_013620

59. 3-Methyl-2-Oxobutanoate:Lipoamide Oxidoreductase(Decarboxylating And Acceptor-2-Methylpropanoylating) (rxn30541_c), EC 1.2.4.4
   Lipoamide + H+ + 3-Methyl-2-oxobutanoate → S-(2-Methylpropionyl)-dihydrolipoamide + CO2  (cytosol)
   Genes: phm:PSMK_10410

60. 2-oxoisovalerate dehydrogenase, putative / 3-methyl-2-oxobutanoate dehydrogenase, putative / branched-chain alpha-keto acid dehydrogenase E1 alpha subunit, putative (rxn31250_c), EC 1.2.4.4
   2-Oxo-3-methylvalerate + H+ + Lipoamide ⇌ S-(2-Methylbutanoyl)-dihydrolipoamide + CO2  (cytosol)
   Genes: phm:PSMK_10410

61. PYRUVATEDECARB-RXN (rxn38276_c), EC 1.2.4.1
   Pyruvate + H+ + Lipoamide → CO2 + S-Acetyldihydrolipoamide  (cytosol)
   Genes: pfib:PI93_007340 or pfib:PI93_017685 or pfib:PI93_007330

62. ATP:N-acetyl-D-glucosamine 1-phosphotransferase (rxn15882_c), EC 2.7.1.162
   N-Acetyl-beta-D-glucosamine + ATP ⇌ 2-acetamido-2-deoxy-1-O-phosphonato-alpha-D-glucopyranose + ADP + H+  (cytosol)
   Genes: shz:shn_20120 or pfib:PI93_006735 or mbas:ALGA_0544

63. Glycodeoxycholate amidohydrolase (rxn03094_c), EC 3.5.1.24
   Glycodeoxycholate + H2O ⇌ Deoxycholate + Glycine  (cytosol)
   Genes: adp:NCTC12871_00060

64. Taurodeoxycholate amidohydrolase (rxn03095_c), EC 3.5.1.24
   Taurodeoxycholate + H2O ⇌ Taurine + Deoxycholate  (cytosol)
   Genes: adp:NCTC12871_00060

65. 2-dehydro-L-idonate:NADP+ 5-oxidoreductase (rxn15833_c), EC 1.1.1.274
   2-Dehydro-D-galactonate + NADP ⇌ 2,5-diketo-D-gluconate + NADPH + H+  (cytosol)
   Genes: cauf:CSW63_02940

66. (3R)-3-hydroxyacyl-CoA hydro-lyase (rxn16544_c), EC 4.2.1.119
   (R)-3-Hydroxyacyl-CoA ⇌ trans-2-Enoyl-CoA + H2O  (cytosol)
   Genes: pcay:FRD00_09620

67. UDP-N-acetyl-D-glucosamine:protein-O-beta-N-acetyl-D-glucosaminyl transferase (rxn16520_c), EC 2.4.1.255
   [Protein]-L-serine + UDP-N-acetylglucosamine ⇌ [Protein]-3-O-(N-acetyl-D-glucosaminyl)-L-serine + UDP  (cytosol)
   Genes: bac:BamMC406_0165 or htq:FRZ44_11400 or cyt:cce_2852 or hadh:FRZ61_11600 or magn:WV31_07700

68. Purine-Nucleoside:Phosphate Ribosyltransferase (rxn01684_c), EC 2.4.2.1
   Purine + Ribose 1-phosphate → Nebularine + Phosphate  (cytosol)
   Genes: apv:Apar_0977

69. Histidinol dehydrogenase (rxn28381_c), EC 1.1.1.23
   H2O + 2 NAD + L-Histidinol ⇌ 2 NADH + 3 H+ + L-Histidine  (cytosol)
   Genes: pfib:PI93_005425

70. Methanol Hydrogen Peroxide Oxidoreductase (rxn31397_c), EC 1.11.1.21, 1.11.1.6, 1.11.1.7
   Methanol + H2O2 → 2 H2O + Formaldehyde  (cytosol)
   Genes: rsa:RSal33209_0845 or pfib:PI93_001575 or pfib:PI93_004425

71. Glucose 6-Phosphate Dehydrogenase (G6P-A) (rxn35355_c), EC 1.1.1.49
   NADP + 6-O-phosphonato-alpha-D-glucopyranose ⇌ NADPH + H+ + 6-phospho-D-glucono-1-5-lactone  (cytosol)
   Genes: pfib:PI93_022375

72. Malate Oxidase (rxn20161_c), EC 1.1.3.3
   O2 + L-Malate → H2O2 + Oxaloacetate  (cytosol)
   Genes: pfib:PI93_015520 or acti:UA75_05545 or acad:UA74_05540

73. tRNA containing 5-carboxymethylaminomethyl-2-thiouridine:oxygenoxidoreductase (rxn13976_c), EC 1.5.3.-
   tRNA containing cnm5s2U + H2O + O2 ⇌ tRNA containing 5-aminomethyl-2-thiouridine + H2O2 + Glyoxalate  (cytosol)
   Genes: pfib:PI93_024590

74. S-adenosyl-L-methionine:tRNA 5-methylaminomethyl-2-thiouridinemethyltransferase (rxn14216_c), EC 2.1.1.61
   tRNA containing 5-aminomethyl-2-thiouridine + S-Adenosyl-L-methionine ⇌ tRNA containing 5-methylaminomethyl-2-thiouridylate + S-Adenosyl-homocysteine + H+  (cytosol)
   Genes: pfib:PI93_024590

75. (5-L-Glutamyl)-Peptide:Se-Methylselenocysteine 5-Glutamyltransferase (rxn06817_c), EC 2.3.2.2
   Se-Methylselenocysteine + (5-L-Glutamyl)-peptide ⇌ 5-L-Glutamyl-Se-methylselenocysteine + Peptide  (cytosol)
   Genes: pfib:PI93_023045 or aci:ACIAD0485 or reh:H16_A0784 or pfib:PI93_023120

76. gamma-glutamyltranspeptidase family protein (rxn31675_c), EC 2.3.2.2
   Leukotriene C4 + H2O ⇌ LTD4 + 2-Aminoglutaric acid  (cytosol)
   Genes: pfib:PI93_023045 or aci:ACIAD0485 or reh:H16_A0784 or pfib:PI93_023120

77. Gamma Glutamyl Beta Aminopropiononitrile Amidohydrolase (rxn31443_c)
   2-Aminoglutaric acid + H+ + L-3-Cyanoalanine → gamma-Glutamyl-3-aminopropiononitrile + H2O + CO2  (cytosol)
   Genes: pfib:PI93_023045 or aci:ACIAD0485 or reh:H16_A0784 or pfib:PI93_023120

78. 4-Carboxy-4-hydroxy-2-oxoadipate hydro-lyase (rxn03272_c), EC 4.2.1.80
   4-Carboxy-4-hydroxy-2-oxoadipate ⇌ 4-Carboxy-2-oxo-3-hexenedioate + H2O  (cytosol)
   Genes: pfib:PI93_019980 or pfib:PI93_021345 or pfib:PI93_022460 or pfib:PI93_011720

79. tRNA-guanine:queuine tRNA-ribosyltransferase (rxn06485_c), EC 2.4.2.29
   Base Q + tRNA guanine ⇌ tRNA queuine + Guanine  (cytosol)
   Genes: pfib:PI93_004405 or dex:HWD60_19000

80. glutathione-disulfide reductase (rxn34789_c), EC 1.8.1.7
   NADH + H+ + Oxidized glutathione ⇌ NAD + 2 GSH  (cytosol)
   Genes: mzh:Mzhil_1631 or pfib:PI93_016110

81. rxn03431 (rxn03431_c), EC 1.1.2.8
   NA 1986 + Pyrroloquinoline-quinone → PQQH2 + 2-Propyn-1-al  (cytosol)
   Genes: mad:HP15_3160

82. 2-Propyn-1-al:NAD+ oxidoreductase (rxn32956_c), EC 1.2.1.3
   2-Propyn-1-al + H2O + NAD ⇌ Propynoate + NADH + 2 H+  (cytosol)
   Genes: pfib:PI93_010870 or pfib:PI93_016285 or pfib:PI93_004755 or bxe:Bxe_A0172 or pfib:PI93_021620 or cnc:CNE_BB1p05400 or sld:T261_0279 or pfib:PI93_021125 or ctt:CtCNB1_3907 or pfib:PI93_002975

83. 2,3-dihydro-2,3-dihydroxybenzoyl-CoA 3,4-didehydroadipyl-CoA semialdehyde-lyase (formate-forming) (rxn16400_c), EC 4.1.2.44
   2 H2O + 2,3-Dihydro-2,3-dihydroxybenzoyl-CoA ⇌ (3Z)-6-oxohex-3-enoyl-CoA + Formate + H+  (cytosol)
   Genes: pfib:PI93_010790

84. 3,4-didehydroadipyl-CoA semialdehyde:NADP+ oxidoreductase (rxn16398_c), EC 1.2.1.77
   (3Z)-6-oxohex-3-enoyl-CoA + H2O + NADP ⇌ 3'-phosphonatoadenosine 5'-{3-[(3R)-4-({3-[(2-{[(3Z)-5-carboxylatopent-3-enoyl]sulfanyl}ethyl)amino]-3-oxopropyl}amino)-3-hydroxy-2,2-dimethyl-4-oxobutyl] diphosphate} + NADPH + 2 H+  (cytosol)
   Genes: pfib:PI93_010775

85. ATP:sedoheptulose 1-phosphotransferase (rxn15430_c), EC 2.7.1.3
   beta-D-Sedoheptulose + ATP ⇌ Sedoheptulose 1-phosphate + ADP + H+  (cytosol)
   Genes: haz:A9404_09215

86. Se-Adenosylselenohomocysteine hydrolase (rxn03378_c), EC 3.3.1.1
   Se-Adenosylselenohomocysteine + H2O ⇌ Selenohomocysteine + Adenosine  (cytosol)
   Genes: pfib:PI93_001315

87. 4-amino-4-deoxy-alpha-L-arabinopyranosyl ditrans,octacis-undecaprenyl phosphate:KDO2-lipid A 4-amino-4-deoxy-alpha-L-arabinopyranosyltransferase (rxn16623_c), EC 2.4.2.43
   kdo2-lipid a + Undecaprenyl phosphate alpha-L-Ara4N ⇌ alpha-Kdo-(2->4)-alpha-Kdo-(2->6)-[4-P-L-Ara4N]-lipid A + (2Z,6Z,10Z,14Z,18Z,22Z,26Z,30Z,34E,38E)-3,7,11,15,19,23,27,31,35,39,43-undecamethyltetratetraconta-2,6,10,14,18,22,26,30,34,38,42-undecaen-1-yl phosphate  (cytosol)
   Genes: sniv:SFSGTM_08810 or dbr:Deba_2098

88. Undecaprenyl Phosphate-Alpha-L-Ara4N Transferase (rxn22826_c), EC 2.4.2.43
   Lipid IV(A) + Undecaprenyl phosphate alpha-L-Ara4N ⇌ Lipid IIA + (2Z,6Z,10Z,14Z,18Z,22Z,26Z,30Z,34E,38E)-3,7,11,15,19,23,27,31,35,39,43-undecamethyltetratetraconta-2,6,10,14,18,22,26,30,34,38,42-undecaen-1-yl phosphate  (cytosol)
   Genes: sniv:SFSGTM_08810 or dbr:Deba_2098

89. Undecaprenyl Phosphate-Alpha-L-Ara4N Transferase (rxn22827_c), EC 2.4.2.43
   kdo2-lipid iva + Undecaprenyl phosphate alpha-L-Ara4N ⇌ 4'-alpha-L-Ara4N-alpha-KDO-(2->4)-alpha-KDO-(2->6)-lipid IVA + (2Z,6Z,10Z,14Z,18Z,22Z,26Z,30Z,34E,38E)-3,7,11,15,19,23,27,31,35,39,43-undecamethyltetratetraconta-2,6,10,14,18,22,26,30,34,38,42-undecaen-1-yl phosphate  (cytosol)
   Genes: sniv:SFSGTM_08810 or dbr:Deba_2098

90. 3'(2'),5'-BISPHOSPHATE-NUCLEOTIDASE-RXN (rxn32810_c), EC 3.1.3.7
   H2O + Adenosine 3-5-bisphosphate → Phosphate + AMP  (cytosol)
   Genes: kst:KSMBR1_2007 or dal:Dalk_2742 or pfib:PI93_018570

91. Nicotinate Nucleotide Pyrophosphate Phosphoribosyltransferase Carboxylating (rxn31437_c)
   H+ + 5 PRPP + 3 Quinolinate → 6 PPi + 13 CO + 3 Nicotinate ribonucleotide  (cytosol)
   Genes: papi:SG18_03280

92. ethanol:quinone oxidoreductase (rxn16323_c), EC 1.1.5.5
   Ethanol + Q ⇌ Acetaldehyde + QH2  (cytosol)
   Genes: ppul:RO07_17200 or pcj:CUJ87_19865

93. Plastoquinol:oxidized-plastocyanin oxidoreductase (rxn12059_c), EC 1.10.9.1
   Plastoquinol-9 + 2 Oxidized plastocyanin ⇌ Plastoquinone A + 2 Reduced plastocyanin + 2 H+  (cytosol)
   Genes: cep:Cri9333_3730

94. Plastoquinol:oxidized-plastocyanin oxidoreductase (rxn11995_c), EC 1.10.9.1
   Plastoquinol-1 + 2 Oxidized plastocyanin ⇌ Plastoquinone-1 + 2 H+ + 2 Reduced plastocyanin  (cytosol)
   Genes: cep:Cri9333_3730

95. rxn02425 (rxn02425_c)
   H2O + L-methylmalonyl-CoA → CoA + H+ + Methylmalonate  (cytosol)
   Genes: pfib:PI93_021995

96. Gallate:oxygen 4,5-oxidoreductase (decyclizing) (rxn02533_c), EC 1.13.11.8
   O2 + Gallate → 4-Carboxy-2-hydroxyhexa-2,4-dienedioate + 2 H+  (cytosol)
   Genes: pstg:E8M01_02555

97. Acyl-CoA:methylmalonyl-CoA C-acyltransferase (decarboxylating, oxoacyl- and enoyl-reducing) (rxn15529_c), EC 2.3.1.111
   NADPH + 4 H+ + L-methylmalonyl-CoA + Acyl-CoA ⇌ Multi-methyl-branched acyl-CoA + H2O + NADP + CoA + CO2  (cytosol)
   Genes: fal:FRAAL1289

98. (R,R)-Tartrate Carboxy-Lyase (D-Glycerate-Forming) (rxn01285_c), EC 4.1.1.73
   H+ + Tartrate → CO2 + Glycerate  (cytosol)
   Genes: pfib:PI93_003505

99. 2-Methyl-3-oxopropanoate:NAD+ oxidoreductase (CoA-propanoylating) (rxn00671_c), EC 1.2.1.27
   3-Oxo-2-methylpropanoate + NAD + CoA ⇌ NADH + CO2 + Propionyl-CoA  (cytosol)
   Genes: pfib:PI93_007395 or pfib:PI93_003695

100. Udp Glucose Nad 6 Oxidoreductase (rxn31394_c)
   H2O + NAD + UDP-glucose → NADH + 4 H+ + UDPglucuronate  (cytosol)
   Genes: pfib:PI93_021910

101. Atp:L-Selenomethione S-Adenosyltransferase (rxn03264_c), EC 2.5.1.6
   H2O + ATP + Selenomethionine ⇌ Se-Adenosylselenomethionine + Phosphate + PPi + H+  (cytosol)
   Genes: pfib:PI93_001055

102. L-Aspartate:ammonia ligase (ADP-forming) (rxn00339_c), EC 6.3.1.4
   ATP + NH3 + L-Aspartate → L-Asparagine + ADP + Phosphate + H+  (cytosol)

103. Teichoic acid biosynthesis (teichoicacid_rxn)
   CDPglycerol + N-Acetyl-beta-D-mannosaminyl-1,4-N-acetyl-D- glucosaminyldiphosphoundecaprenol → Teichoic acid + CMP  (cytosol)

104. Gram positive cell wall biosynthesis (GmPos_cellwall)
   0.05 Teichoic acid + 1.5 generic peptidoglycan (mass) → Cell Wall polymer  (cytosol)

105. RNA transcription (rna_rxn)
   0.5 CTP + 0.5 UTP + 2 ATP + 0.5 GTP + H2O → RNA transcription + 2 ADP + 2 Phosphate + PPi  (cytosol)

106. alcohol dehydrogenase [NAD(P)+] (rxn35958_c), EC 1.1.1.71
   NAD + H+ + Fenchyl alcohol ⇌ (R)-(+)-Citronellal + NADH  (cytosol)

107. Aldehyde Dehydrogenase [Nad(P)+] (rxn36480_c), EC 1.2.1.5
   H2O + NAD + (R)-(+)-Citronellal ⇌ NADH + Decanoate  (cytosol)

108. Peptidoglycan synthesis (peptidoglycan_rxn)
   Undecaprenyl-diphospho-N-acetylmuramoyl-(N-acetylglucosamine)-L-alanyl-gamma-D-glutamyl-L-lysyl-D-alanyl-D-alanine + Undecaprenyl-diphospho-N-acetylmuramoyl--N-acetylglucosamine-L-ala-D-glu-meso-2-6-diaminopimeloyl-D-ala-D-ala + 4 ATP + H2O → generic peptidoglycan (mass) + Bactoprenyl diphosphate + 0.5 D-Alanine + 4 ADP + 4 Phosphate  (cytosol)

109. Gram negative cell wall biosynthesis (GmNeg_cellwall)
   0.05 generic peptidoglycan (mass) + 2 lipopolysaccharide (Ecoli) → Cell Wall polymer  (cytosol)

110. DNA replication (dna_rxn)
   dATP + 0.5 dCTP + TTP + 0.5 dGTP + 4 ATP + H2O → DNA replication + 4 ADP + 4 Phosphate + PPi  (cytosol)

111. Sodium Pump (rxn18910_c), EC 3.6.3.9, 7.2.2.l
   3 Na+ [extracellular] + H2O [extracellular] + ATP [cytosol] + 2 K+ [extracellular] ⇌ ADP [cytosol] + Phosphate [cytosol] + H+ [cytosol] + 2 K+ [cytosol] + 3 Na+ [cytosol]

112. Lipopolysaccharide synthesis (Ecoli) (rxn10088_c)
   2 CDPethanolamine + 2 UDP-glucose + 4 H+ + 3 CMP-KDO + kdo2-lipid a + 3 ADP-L-glycero-D-manno-heptose ⇌ lipopolysaccharide (Ecoli) + 3 ADP + 2 UDP + 3 CMP + 2 CDP  (cytosol)

113. mevalonate kinase (ctp) (rxn09616_c)
   CTP + Mevalonic acid ⇌ H+ + CDP + 5-phosphomevalonate  (cytosol)

114. palmitoyl-UDP-glucosyltransferase (monoglucosyl) (rxn10280_c)
   UDP-glucose + 1,2-Diacyl-sn-glycerol dihexadecanoyl ⇌ UDP + Monoglucosyl-1,2 dipalmitoylglycerol  (cytosol)

115. palmitoyl-UDP-glucosyltransferase (diglucosyl) (rxn10271_c)
   Monoglucosyl-1,2 dipalmitoylglycerol + UDP-glucose ⇌ Diglucosyl-1,2 dipalmitoylglycerol + UDP  (cytosol)

116. Palmitoyl-CoA desaturase (n-C16:0CoA -> n-C16:1CoA) (rxn09459_c)
   NADPH + O2 + 2 H+ + Palmitoyl-CoA ⇌ Hexadecenoyl-CoA + 2 H2O + NADP  (cytosol)

117. Fatty acid oxidation (double bond on even num. carbon), peroxisomal (rxn09470_c)
   7 H2O + 7 NAD + NADPH + 7 O2 + 7 CoA + Hexadecenoyl-CoA ⇌ 7 NADH + NADP + 8 Acetyl-CoA + 7 H2O2 + 7 H+  (cytosol)

118. Acetyl-Coa Carboxylase (Biotin-Dependent) (rxn34705_c), EC 6.4.1.2
   Carboxybiotin-carboxyl-carrier protein + Acetyl-CoA ⇌ Malonyl-CoA + Holo-[carboxylase]  (cytosol)
   Genes: pfib:PI93_018190 or pfib:PI93_018050

119. biotin carboxylase (rxn34708_c), EC 6.3.4.14
   ATP + H2CO3 + Holo-[carboxylase] ⇌ ADP + Phosphate + H+ + Carboxybiotin-carboxyl-carrier protein  (cytosol)
   Genes: papi:SG18_05860 or pfib:PI93_015335

120. acetyl-CoA:phosphinothricin N-acetyltransferase (rxn15875_c), EC 2.3.1.183
   L-2-Amino-4-(hydroxymethylphosphinyl)butanoate + Acetyl-CoA ⇌ N-Acetylphinothricin + CoA + H+  (cytosol)
   Genes: ssia:A7J05_20630 or pmob:HG718_07830

121. Cofactor Pool (cofactor_rxn)
   0.005 Na+ + 0.005 Ca2+ + 0.005 K+ + 0.005 BIOT + 0.005 PAN + 0.005 Pyridoxol + 0.005 Folate + 0.005 Nicotinamide + 0.005 ABEE + 0.005 Riboflavin + 0.005 Thiamin + 0.005 Co2+ + 0.005 Mn2+ + 0.005 Mg + 0.005 Fe2+ + 0.005 Cl- + 0.005 Acetyl-CoA + 0.0005 CoA + 0.0005 FAD + 0.005 NAD + 0.005 NADH + 0.005 NADP + 0.005 NADPH + 0.005 ATP + 0.005 ADP + 0.5 Phosphate + 0.005 PPi + 0.005 GTP + 0.005 GDP → Cofactor Pool  (cytosol)

122. Cytochrome C Oxidase (rxn33884_c), EC 1.7.2.1, 1.9.3.1
   4 Cytochrome c2+ + O2 + 4 H+ ⇌ 4 Cytochrome c3+ + 2 H2O  (cytosol)
   Genes: pfib:PI93_023460 or rhj:HZY79_01585 or hhy:Halhy_4875 or boh:AKI39_00410 or pfib:PI93_023445 or acom:CEW83_12950 or pfib:PI93_023450 or papi:SG18_25415 or papi:SG18_11435 or woc:BA177_15550 or pfib:PI93_002460 or pfib:PI93_002455

123. Nitrite:(acceptor) oxidoreductase (rxn14173_c), EC 1.7.99.4
   H2O + Nitrite + 2 Cytochrome c3+ ⇌ Nitrate + 3 H+ + 2 Cytochrome c2+  (cytosol)
   Genes: pfib:PI93_009575

124. Ferrocytochrome C Oxygen Oxidoreductase (rxn31385_c)
   3 O2 + 12 H+ + 4 Cytochrome c2+ ⇌ 6 H2O + 4 Cytochrome c3+  (cytosol)